Pathway: Nicotinate and nicotinamide metabolism - Staphylococcus schweitzeri
KEGG pathway ssh00760
Organism: Staphylococcus schweitzeri (Prokaryotes > Bacteria > Bacilli > Staphylococcus)
The steps and any description are KEGG's general ones. This genome's genes are matched to them by orthology.
Class: Metabolism > Metabolism of cofactors and vitamins

Reactions
  Nicotinate D-ribonucleotide <=> Deamino-NAD+. ATP + Nicotinate D-ribonucleotide <=> Diphosphate + Deamino-NAD+ (R03005, EC 2.7.7.18). Catalysed by nicotinate-nucleotide adenylyltransferase: nadD (NCTC13712_01590).
  Deamino-NAD+ => NAD+. ATP + Deamino-NAD+ + Ammonia <=> AMP + Diphosphate + NAD+ (R00189, EC 6.3.1.5). Catalysed by NAD+ synthase: nadE (NCTC13712_01933).
  Nicotinate D-ribonucleotide <=> Nicotinate. Nicotinate D-ribonucleotide + Diphosphate + ADP + Orthophosphate <=> Nicotinate + 5-Phospho-alpha-D-ribose 1-diphosphate + ATP + H2O + H+ (R01724, EC 6.3.4.21). Catalysed by nicotinate phosphoribosyltransferase: NCTC13712_01934.
  Nicotinate D-ribonucleoside <=> Nicotinate. Nicotinate D-ribonucleoside + Orthophosphate <=> Nicotinate + alpha-D-Ribose 1-phosphate + H+ (R02295, EC 2.4.2.1). Catalysed by purine-nucleoside phosphorylase: deoD (NCTC13712_00090), deoD1 (NCTC13712_02079).
  Nicotinamide D-ribonucleotide <=> NAD+. ATP + Nicotinamide D-ribonucleotide <=> Diphosphate + NAD+ (R00137, EC 2.7.7.18). Catalysed by nicotinate-nucleotide adenylyltransferase: nadD.
  NAD+ => NADP+. ATP + NAD+ <=> ADP + NADP+ (R00104, EC 2.7.1.23). Catalysed by NAD+ kinase: ppnK (NCTC13712_00949).
  NAD+ => Nicotinamide. NAD+ + Histone N6-acetyl-L-lysine + H2O <=> Nicotinamide + Histone-L-lysine + O-Acetyl-ADP-ribose + H+ (R10633, EC 2.3.1.286). Catalysed by NAD-dependent protein deacetylase/lipoamidase: cobB (NCTC13712_02142).
  NAD+ => Nicotinamide. NAD+ + Protein N6-acetyl-L-lysine + H2O <=> Nicotinamide + Protein lysine + O-Acetyl-ADP-ribose + H+ (R10634, EC 2.3.1.286). Catalysed by NAD-dependent protein deacetylase/lipoamidase: cobB.
  Nicotinamide-beta-riboside <=> Nicotinamide. Nicotinamide-beta-riboside + Orthophosphate <=> Nicotinamide + alpha-D-Ribose 1-phosphate (R02294, EC 2.4.2.1). Catalysed by purine-nucleoside phosphorylase: deoD, deoD1.
